# RNA polymerase - Candidatus Doolittlea endobia
KEGG pathway den03020
Organism: Candidatus Doolittlea endobia (Prokaryotes > Bacteria > Enterobacteria > Doolittlea)
The steps and any description are KEGG's general ones. This genome's genes are matched to them by orthology.
Class: Genetic Information Processing > Transcription

[Genes]
* rpoB (MHIR_DE00378): DNA-directed RNA polymerase subunit beta [K03043; EC 2.7.7.6]
* rpoC (MHIR_DE00377): DNA-directed RNA polymerase subunit beta' [K03046; EC 2.7.7.6]
* rpoA (MHIR_DE00562): DNA-directed RNA polymerase subunit alpha [K03040; EC 2.7.7.6]
* rpoZ (MHIR_DE00189): DNA-directed RNA polymerase subunit omega [K03060; EC 2.7.7.6]
